Vancomycin resistance - Pseudactinotalea sp. HY158
KEGG pathway psei01502
Organism: Pseudactinotalea sp. HY158 (Prokaryotes > Bacteria > Actinomycetota > Pseudactinotalea)
Derived from the reference map by orthology, which does not show that the pathway is active here.
Class: Human Diseases > Drug resistance: antimicrobial

[Genes]
- GCE65_05365: D-alanine--D-alanine ligase [K01921; EC 6.3.2.4]
- alr (GCE65_13505): alanine racemase [K01798; EC 5.1.1.1, 6.3.2.10]
- murF (GCE65_10175): UDP-N-acetylmuramoyl-tripeptide--D-alanyl-D-alanine ligase [K01929; EC 6.3.2.10]
- GCE65_10170: phospho-N-acetylmuramoyl-pentapeptide-transferase [K01000; EC 2.7.8.13]
- murG (GCE65_10155): undecaprenyldiphospho-muramoylpentapeptide beta-N-acetylglucosaminyltransferase [K02563; EC 2.4.1.227]
